A KEGG organism pathway
Organism: Chromobacterium phragmitis IIBBL 274-1 (Prokaryotes > Bacteria > Betaproteobacteria > Chromobacterium)
Projected from a reference pathway through KEGG orthologs, so not all of it need apply to this organism.

Reactions:
* D-Glucose 1-phosphate => dTDP-glucose. dTTP + D-Glucose 1-phosphate <=> Diphosphate + dTDP-glucose (R02328, EC 2.7.7.24). Catalysed by glucose-1-phosphate thymidylyltransferase: rfbA (DK843_16990).
* dTDP-glucose => dTDP-4-oxo-6-deoxy-D-glucose. dTDP-glucose <=> dTDP-4-oxo-6-deoxy-D-glucose + H2O (R06513, EC 4.2.1.46). Catalysed by dTDP-glucose 4,6-dehydratase: rfbB (DK843_17000).

This pathway is Acarbose and validamycin biosynthesis - Chromobacterium phragmitis IIBBL 274-1.
KEGG pathway chrb00525
Class: Metabolism > Biosynthesis of other secondary metabolites
